UMP biosynthesis via salvage pathway in Chimaeribacter coloradensis

Class: Pyrimidine metabolism. Proteins placed by automatic annotation (unreviewed entries).

Sub-pathway: UMP from uridine
Step 1 of 1: uridine/cytidine kinase (EC 2.7.1.48). Genes: udk (CYR32_09610, A0A2N5E4W1)
  cytidine + ATP = CMP + ADP + H(+) [RHEA:24674]
  uridine + ATP = UMP + ADP + H(+) [RHEA:16825]

Sub-pathway: uracil from uridine (phosphorylase route)
Step 1 of 1: uridine phosphorylase (EC 2.4.2.3); pyrimidine-nucleoside phosphorylase (EC 2.4.2.2). Genes: CYR32_21020 (A0A2N5DSY4)
  uridine + phosphate = alpha-D-ribose 1-phosphate + uracil [RHEA:24388]

Sub-pathway: UMP from uracil
Step 1 of 1: uracil phosphoribosyltransferase (EC 2.4.2.9). Genes: upp (CYR32_17610, A0A2N5DVG4)
  UMP + diphosphate = 5-phospho-alpha-D-ribose 1-diphosphate + uracil [RHEA:13017]
